# Fructose and mannose metabolism - Phaeobacter sp. G2
KEGG pathway phae00051
Organism: Phaeobacter sp. G2 (Prokaryotes > Bacteria > Alphaproteobacteria > Phaeobacter)
Derived from the reference map by orthology, which does not show that the pathway is active here.
Class: Metabolism > Carbohydrate metabolism

## GDP-Man biosynthesis, Fru-6P => GDP-Man (module M01000, complete in this genome)
1) D-Fructose 6-phosphate <=> D-Mannose 6-phosphate. D-Mannose 6-phosphate <=> D-Fructose 6-phosphate (R00772, EC 5.3.1.8). Catalysed by mannose-1-phosphate guanylyltransferase / mannose-6-phosphate isomerase: N1037_22330.
2) D-Mannose 6-phosphate <=> D-Mannose 1-phosphate (R01818, EC 5.4.2.8). Catalysed by phosphomannomutase / phosphoglucomutase: N1037_16085.
3) D-Mannose 1-phosphate => GDP-mannose. GTP + D-Mannose 1-phosphate <=> Diphosphate + GDP-mannose (R00885, EC 2.7.7.13). Catalysed by mannose-1-phosphate guanylyltransferase / mannose-6-phosphate isomerase: N1037_22330.

## Further reactions
- GDP-mannose => GDP-4-dehydro-6-deoxy-D-mannose. GDP-mannose <=> GDP-4-dehydro-6-deoxy-D-mannose + H2O (R00888, EC 4.2.1.47). Catalysed by GDPmannose 4,6-dehydratase: gmd (N1037_21640).
- D-Fructose => D-Fructose 6-phosphate. ATP + D-Fructose <=> ADP + D-Fructose 6-phosphate (R00760, EC 2.7.1.4). Catalysed by fructokinase: N1037_16805.
- D-Fructose 1,6-bisphosphate => D-Fructose 6-phosphate. D-Fructose 1,6-bisphosphate + H2O <=> D-Fructose 6-phosphate + Orthophosphate (R00762, EC 3.1.3.11). Catalysed by fructose-1,6-bisphosphatase II / sedoheptulose-1,7-bisphosphatase: glpX (N1037_08035).
- D-Fructose 1,6-bisphosphate <=> D-Glyceraldehyde 3-phosphate. D-Fructose 1,6-bisphosphate <=> Glycerone phosphate + D-Glyceraldehyde 3-phosphate (R01068, EC 4.1.2.13). Catalysed by fructose-bisphosphate aldolase, class I: N1037_15810.
- D-Glyceraldehyde 3-phosphate <=> Glycerone phosphate (R01015, EC 5.3.1.1). Catalysed by triosephosphate isomerase (TIM): tpiA (N1037_09800).
- D-Fructose 1-phosphate <=> Glycerone phosphate + D-Glyceraldehyde (R02568, EC 4.1.2.13). Catalysed by fructose-bisphosphate aldolase, class I: N1037_15810.
- D-Mannose => D-Mannose 6-phosphate. Protein N(pi)-phospho-L-histidine + D-Mannose <=> Protein histidine + D-Mannose 6-phosphate (R02630, EC 2.7.1.191). Catalysed by mannose PTS system EIIA component: N1037_03115.
- 2-(alpha-D-Mannosyl)-3-phosphoglycerate => 2-O-(alpha-D-Mannosyl)-D-glycerate. 2-(alpha-D-Mannosyl)-3-phosphoglycerate + H2O <=> 2-O-(alpha-D-Mannosyl)-D-glycerate + Orthophosphate (R05790, EC 3.1.3.70). Catalysed by mannosyl-3-phosphoglycerate phosphatase: N1037_08390.
- alpha-D-Glucose <=> D-Fructose (R00878, EC 5.3.1.5). Catalysed by xylose isomerase: xylA (N1037_09855).
- L-Fuculose 1-phosphate => (S)-Lactaldehyde + Glycerone phosphate. L-Fuculose 1-phosphate <=> Glycerone phosphate + (S)-Lactaldehyde (R02262, EC 4.1.2.17). Catalysed by L-fuculose-phosphate aldolase: N1037_11945.
- D-Allose 6-phosphate <=> D-Allulose 6-phosphate (R09030, EC 5.3.1.6). Catalysed by ribose 5-phosphate isomerase B: rpiB (N1037_18795).

## Modules complete in this genome
- GDP-Man biosynthesis, Fru-6P => GDP-Man (M01000)
